Organism: Ananas comosus
Source: MapMan bin assignment (PLAZA 5.0)

Aldose 6-phosphate reductase (1):
LOC109728763

Dehydrogenase (1):
LOC109727418

MapMan bin: Carbohydrate metabolism > sorbitol metabolism
Identifier: 3.5
Parent bin: Carbohydrate metabolism
Child terms with annotated genes: Carbohydrate metabolism > sorbitol metabolism > aldose 6-phosphate reductase (1); Carbohydrate metabolism > sorbitol metabolism > sorbitol dehydrogenase (1)
